Lipid metabolism > glycerolipid biosynthesis > cardiolipin
Carpinus fangiana, MapMan bin assignment (PLAZA 5.0)

Identifier: 5.2.8
Parent bin: Lipid metabolism > glycerolipid biosynthesis
Child terms with annotated genes: Lipid metabolism > glycerolipid biosynthesis > cardiolipin > cardiolipin synthase (2); Lipid metabolism > glycerolipid biosynthesis > cardiolipin > cardiolipin deacylase (2)

Lipid metabolism > glycerolipid biosynthesis > cardiolipin > cardiolipin synthase (2):
Cfa023453, Cfa000247

Lipid metabolism > glycerolipid biosynthesis > cardiolipin > cardiolipin deacylase (2):
Cfa027320, Cfa013911
